Isopentenyl diphosphate biosynthesis via DXP pathway in Ureibacillus xyleni

Class: Isoprenoid biosynthesis. Proteins placed by automatic annotation (unreviewed entries).

Sub-pathway: isopentenyl diphosphate from 1-deoxy-D-xylulose 5-phosphate
Step 1 of 6: 1-deoxy-D-xylulose-5-phosphate reductoisomerase (EC 1.1.1.267). Genes: dxr (SAMN05880501_101620, A0A285RHP7)
  2-C-methyl-D-erythritol 4-phosphate + NADP(+) = 1-deoxy-D-xylulose 5-phosphate + NADPH + H(+) [RHEA:13717]
Step 2 of 6: 2-C-methyl-D-erythritol 4-phosphate cytidylyltransferase (EC 2.7.7.60). Genes: ispD (SAMN05880501_105167, A0A285SNG5)
  2-C-methyl-D-erythritol 4-phosphate + CTP + H(+) = 4-CDP-2-C-methyl-D-erythritol + diphosphate [RHEA:13429]
Step 3 of 6: 4-(cytidine 5'-diphospho)-2-C-methyl-D-erythritol kinase (EC 2.7.1.148). Genes: ispE (SAMN05880501_12022, A0A285TRK9)
  4-CDP-2-C-methyl-D-erythritol + ATP = 4-CDP-2-C-methyl-D-erythritol 2-phosphate + ADP + H(+) [RHEA:18437]
Step 4 of 6: 2-C-methyl-D-erythritol 2,4-cyclodiphosphate synthase (EC 4.6.1.12). Genes: ispF (SAMN05880501_105188, A0A285SSL5)
  4-CDP-2-C-methyl-D-erythritol 2-phosphate = 2-C-methyl-D-erythritol 2,4-cyclic diphosphate + CMP [RHEA:23864]
Step 5 of 6: (E)-4-hydroxy-3-methylbut-2-enyl-diphosphate synthase (flavodoxin) (EC 1.17.7.3). Genes: ispG (SAMN05880501_11297, A0A285TFL2)
  (2E)-4-hydroxy-3-methylbut-2-enyl diphosphate + oxidized [flavodoxin] + H2O + 2 H(+) = 2-C-methyl-D-erythritol 2,4-cyclic diphosphate + reduced [flavodoxin] [RHEA:43604]
Step 6 of 6: 4-hydroxy-3-methylbut-2-enyl diphosphate reductase (EC 1.17.7.4). Genes: ispH (SAMN05880501_11272, A0A285TJQ4)
  isopentenyl diphosphate + 2 oxidized [2Fe-2S]-[ferredoxin] + H2O = (2E)-4-hydroxy-3-methylbut-2-enyl diphosphate + 2 reduced [2Fe-2S]-[ferredoxin] + 2 H(+) [RHEA:24488]
  dimethylallyl diphosphate + 2 oxidized [2Fe-2S]-[ferredoxin] + H2O = (2E)-4-hydroxy-3-methylbut-2-enyl diphosphate + 2 reduced [2Fe-2S]-[ferredoxin] + 2 H(+) [RHEA:24825]
